Organism: Nicoletella semolina. Proteins placed by automatic annotation (unreviewed entries).

Sub-pathway: pyridoxine 5'-phosphate from D-erythrose 4-phosphate
Step 3 of 5: phosphoserine transaminase (EC 2.6.1.52). Genes: serC (EV693_10768, A0A4R2N8B2)
  4-(phosphooxy)-L-threonine + 2-oxoglutarate = (R)-3-hydroxy-2-oxo-4-phosphooxybutanoate + L-glutamate [RHEA:16573]
  O-phospho-L-serine + 2-oxoglutarate = 3-phosphooxypyruvate + L-glutamate [RHEA:14329]

Pathway: pyridoxine 5'-phosphate biosynthesis (cofactor biosynthesis) in Nicoletella semolina.
